Organism: Psychromonas ingrahamii 37. Proteins placed by automatic annotation (unreviewed entries).

Sub-pathway: adenosylcobalamin from cob(II)yrinate a,c-diamide
Step 2 of 7: corrinoid adenosyltransferase (EC 2.5.1.17). Genes: Ping_0213 (A1SRG5)
  2 cob(II)yrinate a,c diamide + reduced [electron-transfer flavoprotein] + 2 ATP = 2 adenosylcob(III)yrinate a,c-diamide + 2 triphosphate + oxidized [electron-transfer flavoprotein] + 3 H(+) [RHEA:11528]
  2 cob(II)alamin + reduced [electron-transfer flavoprotein] + 2 ATP = 2 adenosylcob(III)alamin + 2 triphosphate + oxidized [electron-transfer flavoprotein] + 3 H(+) [RHEA:28671]

Pathway: adenosylcobalamin biosynthesis (cofactor biosynthesis) in Psychromonas ingrahamii 37.
